One subsystem of AGORA2 Bifidobacterium longum subsp infantis BT1, a genome-scale metabolic model of Bifidobacterium longum subsp infantis BT1, version 2.01: 21 reactions and 20 genes.

1. alcohol dehydrogenase (ethanol), EC 1.1.1.1, 1.1.1.71
   Ethanol + Nicotinamide adenine dinucleotide ⇌ Acetaldehyde + proton + Nicotinamide adenine dinucleotide - reduced  (cytosol)
   Genes: Bifidobacterium_longum_subsp_infantis_BT1__.RAST.CDS.335 or Bifidobacterium_longum_subsp_infantis_BT1__.RAST.CDS.18
   Rhea 25293; KEGG R00754; MetaNetX MNXR95725

2. Aldehyde Dehydrogenase (Acetaldehyde, NAD), EC 1.2.1.3, 1.2.1.5
   Acetaldehyde + Water + Nicotinamide adenine dinucleotide → Acetate + 2 proton + Nicotinamide adenine dinucleotide - reduced  (cytosol)
   Genes: Bifidobacterium_longum_subsp_infantis_BT1__.RAST.CDS.32
   Rhea 25297; KEGG R00710; MetaNetX MNXR95749

3. Enolase, EC 4.2.1.11
   D-Glycerate 2-phosphate ⇌ Water + Phosphoenolpyruvate  (cytosol)
   Genes: Bifidobacterium_longum_subsp_infantis_BT1__.RAST.CDS.2254
   Rhea 10167; KEGG R00658; MetaNetX MNXR97932

4. Pyruvate Kinase, EC 2.7.1.40
   ADP + proton + Phosphoenolpyruvate → ATP + Pyruvate  (cytosol)
   Genes: Bifidobacterium_longum_subsp_infantis_BT1__.RAST.CDS.2201
   Rhea 18160; KEGG R00200; MetaNetX MNXR103371

5. L-Lactate Dehydrogenase, EC 1.1.1.27
   L-lactate + Nicotinamide adenine dinucleotide ⇌ proton + Nicotinamide adenine dinucleotide - reduced + Pyruvate  (cytosol)
   Genes: Bifidobacterium_longum_subsp_infantis_BT1__.RAST.CDS.1856 or Bifidobacterium_longum_subsp_infantis_BT1__.RAST.CDS.1567
   Rhea 23447; KEGG R00703; MetaNetX MNXR101040

6. aldose 1-epimerase (glucose), reversible, EC 5.1.3.3
   beta D-glucose ⇌ D-glucose  (cytosol)
   Genes: Bifidobacterium_longum_subsp_infantis_BT1__.RAST.CDS.843
   MetaNetX MNXR93728

7. Hexokinase (D-Glucose:ATP), EC 2.7.1.1, 2.7.1.2
   ATP + D-glucose → ADP + D-Glucose 6-phosphate + proton  (cytosol)
   Rhea 17828; KEGG R00299; MetaNetX MNXR100612

8. alpha-D-Glucose 6-phosphate ketol-isomerase, EC 5.3.1.9
   D-Glucose 6-phosphate ⇌ beta-D-glucose 6-phosphate  (cytosol)
   Genes: Bifidobacterium_longum_subsp_infantis_BT1__.RAST.CDS.1079
   MetaNetX MNXR69084

9. beta-D-Glucose 6-phosphate ketol-isomerase, EC 5.3.1.9
   beta-D-glucose 6-phosphate ⇌ D-Fructose 6-phosphate  (cytosol)
   Genes: Bifidobacterium_longum_subsp_infantis_BT1__.RAST.CDS.1079
   MetaNetX MNXR82946

10. Phosphofructokinase, EC 2.7.1.11
   ATP + D-Fructose 6-phosphate → ADP + D-Fructose 1,6-bisphosphate + proton  (cytosol)
   MetaNetX MNXR102507

11. Fructose-Bisphosphate Aldolase, EC 4.1.2.13
   D-Fructose 1,6-bisphosphate ⇌ Dihydroxyacetone phosphate + Glyceraldehyde 3-phosphate  (cytosol)
   Genes: Bifidobacterium_longum_subsp_infantis_BT1__.RAST.CDS.766
   Rhea 14732; KEGG R01068; MetaNetX MNXR99459

12. Triose-Phosphate Isomerase, EC 5.3.1.1
   Dihydroxyacetone phosphate ⇌ Glyceraldehyde 3-phosphate  (cytosol)
   Genes: Bifidobacterium_longum_subsp_infantis_BT1__.RAST.CDS.1854
   KEGG R01015; MetaNetX MNXR104918

13. Glyceraldehyde-3-Phosphate Dehydrogenase, EC 1.2.1.12, 1.2.1.59
   Glyceraldehyde 3-phosphate + Nicotinamide adenine dinucleotide + hydrogenphosphate ⇌ 3-Phospho-D-glyceroyl phosphate + proton + Nicotinamide adenine dinucleotide - reduced  (cytosol)
   Genes: Bifidobacterium_longum_subsp_infantis_BT1__.RAST.CDS.1631
   Rhea 10303; KEGG R01061; MetaNetX MNXR100040

14. Phosphoglycerate Kinase, EC 2.7.2.3
   3-Phospho-D-glycerate + ATP ⇌ 3-Phospho-D-glyceroyl phosphate + ADP  (cytosol)
   Genes: Bifidobacterium_longum_subsp_infantis_BT1__.RAST.CDS.1853
   Rhea 14804; KEGG R01512; MetaNetX MNXR102538

15. Glucose-6-Phosphate Isomerase, EC 5.3.1.9
   D-Glucose 6-phosphate ⇌ D-Fructose 6-phosphate  (cytosol)
   Genes: Bifidobacterium_longum_subsp_infantis_BT1__.RAST.CDS.1079
   MetaNetX MNXR102535

16. Phosphoglucomutase, EC 5.4.2.2, 5.4.2.5, 5.4.2.8
   D-Glucose 1-phosphate ⇌ D-Glucose 6-phosphate  (cytosol)
   Genes: Bifidobacterium_longum_subsp_infantis_BT1__.RAST.CDS.278 or Bifidobacterium_longum_subsp_infantis_BT1__.RAST.CDS.2223
   KEGG R08639; MetaNetX MNXR102548

17. glucose-1-phosphate adenylyltransferase, EC 2.7.7.27
   ATP + D-Glucose 1-phosphate + proton → ADP alpha-D-glucoside(2-) + Diphosphate  (cytosol)
   Genes: Bifidobacterium_longum_subsp_infantis_BT1__.RAST.CDS.2049 and unknown gene
   MetaNetX MNXR33815

18. pyruvate dehydrogenase (dihydrolipoamide dehydrogenase), EC 1.8.1.4
   dihydrolipoamide + Nicotinamide adenine dinucleotide → proton + lipoamide + Nicotinamide adenine dinucleotide - reduced  (cytosol)
   Genes: Bifidobacterium_longum_subsp_infantis_BT1__.RAST.CDS.2307 or Bifidobacterium_longum_subsp_infantis_BT1__.RAST.CDS.281
   MetaNetX MNXR55548

19. Phosphofructokinase, EC 2.7.1.11
   ATP + D-Tagatose 6-phosphate → ADP + proton + D-Tagatose 1,6-biphosphate  (cytosol)
   MetaNetX MNXR4173

20. Phosphoglycerate Mutase, EC 5.4.2.1, 5.4.2.11, 5.4.2.12
   D-Glycerate 2-phosphate ⇌ 3-Phospho-D-glycerate  (cytosol)
   Genes: Bifidobacterium_longum_subsp_infantis_BT1__.RAST.CDS.252 or Bifidobacterium_longum_subsp_infantis_BT1__.RAST.CDS.2188
   Rhea 15904; KEGG R01518; MetaNetX MNXR102547

21. D-Glyceraldehyde:NAD+ Oxidoreductase Ec:1.2.1.3
   D-Glyceraldehyde + Water + Nicotinamide adenine dinucleotide ⇌ D-glycerate + 2 proton + Nicotinamide adenine dinucleotide - reduced  (cytosol)
   Genes: Bifidobacterium_longum_subsp_infantis_BT1__.RAST.CDS.32
   MetaNetX MNXR2740

Subsystem: Glycolysis/gluconeogenesis